9755 (GEMsforTrophicLevels): Glucocorticoid biosynthesis
Organism: Physeter macrocephalus
10 reactions and 5 genes.

- NAD+ + pregnenolone → H+ + NADH + pregn-5-ene-3,20-dione in the cytosol. 3Beta-Hydroxy-Delta5-Steroid Dehydrogenase (EC 1.1.1.145), encoded by LOC102987751. PMID 2243100, 2770297, 1944309, 12832414.
- pregn-5-ene-3,20-dione → progesterone in the cytosol. Steroid Delta-Isomerase (EC 5.3.3.1), encoded by LOC102987751. PMID 2243100, 2770297, 1944309, 12832414.
- H+ + NADPH + O2 + progesterone → 17alpha-hydroxyprogesterone + H2O + NADP+ in the cytosol. Steroid 17Alpha-Monooxygenase (EC 1.14.99.9), encoded by CYP17A1. PMID 10406467.
- 17alpha-hydroxyprogesterone + NADPH + O2 → 4-androstene-3,17-dione + acetate + H2O + NADP+ in the cytosol. HMR_1985 (EC 1.14.99.-), encoded by CYP17A1 or ENSPCTG00005021846. PMID 7578007, 10049998.
- 17alpha-hydroxyprogesterone + H+ + NADPH + O2 → 11-deoxycortisol + H2O + NADP+ in the cytosol. Steroid 21-Monooxygenase (EC 1.14.99.10), encoded by CYP21A2. PMID 3487786, 3038528.
- 17alpha-hydroxyprogesterone + NADPH + O2 ⇌ 4-androstene-3,17-dione + acetate + H2O + NADP+ in the endoplasmic reticulum. HMR_1987 (EC 1.14.99.-), encoded by CYP17A1 or ENSPCTG00005021846. PMID 7578007, 10049998.
- cortisol + NADP+ → cortisone + H+ + NADPH in the cytosol. 11Beta-Hydroxysteroid Dehydrogenase (EC 1.1.1.146), encoded by HSD11B1. PMID 1885595.
- cortisol + H+ + 2 NADPH + O2 → 11beta-hydroxyandrost-4-ene-3,17-dione + acetate + 2 H2O + 2 NADP+ in the cytosol. HMR_1999 (EC 1.14.15.4, 1.14.99.9), encoded by CYP17A1 or ENSPCTG00005021846. PMID 10049998.
- cortisol + H+ + 2 NADPH + O2 → 11beta-hydroxyandrost-4-ene-3,17-dione + acetate + 2 H2O + 2 NADP+ in the mitochondria. HMR_2000 (EC 1.14.15.4, 1.14.99.-), encoded by CYP17A1 or ENSPCTG00005021846. PMID 10049998.
- cortisol + H+ + 2 NADPH + O2 → 11beta-hydroxyandrost-4-ene-3,17-dione + acetate + 2 H2O + 2 NADP+ in the endoplasmic reticulum. HMR_2001 (EC 1.14.15.4, 1.14.99.-), encoded by CYP17A1 or ENSPCTG00005021846. PMID 10049998.